Dopamine biosynthesis in Apaloderma vittatum

Class: Catecholamine biosynthesis. Proteins placed by automatic annotation (unreviewed entries).

Other members. Genes: N311_03577 (A0A091NUF6)
